Pathway: DNA replication - Thermotoga petrophila RKU-10
KEGG pathway tnp03030
Organism: Thermotoga petrophila RKU-10 (Prokaryotes > Bacteria > Thermotogota > Thermotoga)
Projected from a reference pathway through KEGG orthologs, so not all of it need apply to this organism.
Class: Genetic Information Processing > Replication and repair

A complex network of interacting proteins and enzymes is required for DNA replication. Generally, DNA replication follows a multistep enzymatic pathway. At the DNA replication fork, a DNA helicase (DnaB or MCM complex) precedes the DNA synthetic machinery and unwinds the duplex parental DNA in cooperation with the SSB or RPA. On the leading strand, replication occurs continuously in a 5 to 3 direction, whereas on the lagging strand, DNA replication occurs discontinuously by synthesis and joining of short Okazaki fragments. In prokaryotes, the leading strand replication apparatus consists of a DNA polymerase (pol III core), a sliding clamp (beta), and a clamp loader (gamma delta complex). The DNA primase (DnaG) is needed to form RNA primers. Normally, during replication of the lagging-strand DNA template, an RNA primer is removed either by an RNase H or by the 5 to 3 exonuclease activity of DNA pol I, and the DNA ligase joins the Okazaki fragments. In eukaryotes, three DNA polymerases (alpha, delta, and epsilon) have been identified. DNA primase forms a permanent complex with DNA polymerase alpha. PCNA and RFC function as a clamp and a clamp loader. FEN 1 and RNase H1 remove the RNA from the Okazaki fragments and DNA ligase I joins the DNA.

## Genes
* Tnap_0278: DNA polymerase III, epsilon subunit [K02342; EC 2.7.7.7]
* Tnap_0243: DNA polymerase III, alpha subunit [K02337; EC 2.7.7.7]
* Tnap_0358: DNA polymerase III, alpha subunit [K03763; EC 2.7.7.7]
* Tnap_0482: DNA polymerase III, subunits gamma and tau [K02343; EC 2.7.7.7]
* Tnap_0569: DNA polymerase III gamma/tau subunits-like protein [K02343; EC 2.7.7.7]
* Tnap_0812: DNA polymerase III, delta subunit [K02340; EC 2.7.7.7]
* Tnap_0892: DNA polymerase III, beta subunit [K02338; EC 2.7.7.7]
* Tnap_1071: replicative DNA helicase [K02314; EC 5.6.2.3]
* Tnap_1359: DNA primase [K02316; EC 2.7.7.101]
* Tnap_0386: single-strand binding protein [K03111]
* Tnap_0012: Ribonuclease H [K03470; EC 3.1.26.4]
* Tnap_1187: DNA polymerase I [K02335; EC 2.7.7.7]
* Tnap_0730: DNA ligase, NAD-dependent [K01972; EC 6.5.1.2]
